MapMan bin: Protein biosynthesis > aminoacyl-tRNA synthetase activities > proline-tRNA ligase
Species: Calamus simplicifolius
Database: MapMan bin assignment (PLAZA 5.0)
Identifier: 17.2.17
Parent bin: Protein biosynthesis > aminoacyl-tRNA synthetase activities

Genes assigned to this bin (2):
- CALSI_Maker00005281
- CALSI_Maker00020503
